MapMan bin: Coenzyme metabolism > prenylquinone biosynthesis > accessory protein activities > accessory protein (COQ4)
Species: Citrus clementina
Database: MapMan bin assignment (PLAZA 5.0)
Identifier: 7.8.5.1
Parent bin: Coenzyme metabolism > prenylquinone biosynthesis > accessory protein activities

Genes assigned to this bin (1):
- LOC18043769 (ubiquinone biosynthesis protein COQ4 homolog, mitochondrial)
